Organism: Uria aalge. Proteins placed by automatic annotation (unreviewed entries).

Other members. Genes: Pts (URIAAL_R05323, A0A7L3UKX0)

Pathway: tetrahydrobiopterin biosynthesis (cofactor biosynthesis) in Uria aalge.
